EMBL GEMs Methylophilus methylotrophus DSM 46235 ATCC 53528: Methylglyoxal Metabolism
Organism: Methylophilus methylotrophus DSM 46235 ATCC 53528
4 reactions and 4 genes.
The model file names no subsystems; reactions are grouped by the subsystem or pathway that their identifiers have in BiGG, VMH, KEGG or MetaCyc, so a group may be only a fragment of its pathway.

reaction | equation | compartment | EC | gene rule | PMID
Methylglyoxal synthase | Dihydroxyacetone phosphate => Methylglyoxal + Phosphate | cytosol | 4.2.3.3 | WP_018987082.1 (can also be spontaneous) | -
L-Lactaldehyde:NADP+ 1-oxidoreductase | H+ + Methylglyoxal + NADPH => L-Lactaldehyde + NADP+ | cytosol | 1.2.1.49 | - | -
Lactoylglutathione lyase | Reduced glutathione + Methylglyoxal => (R)-S-Lactoylglutathione | cytosol | 4.4.1.5 | WP_018985896.1 | -
Hydroxyacylglutathione hydrolase | H2O + (R)-S-Lactoylglutathione => Reduced glutathione + H+ + D-Lactate | cytosol | 3.1.2.6 | WP_018985270.1 or WP_018986808.1 | -